A KEGG organism pathway
Organism: Caldanaerobacter subterraneus subsp. tengcongensis (Prokaryotes > Bacteria > Clostridia > Caldanaerobacter)
Derived from the reference map by orthology, which does not show that the pathway is active here.

[Reactions]
D-Ornithine <=> (2R,4S)-2,4-Diaminopentanoate (R02461, EC 5.4.3.5). Catalysed by D-ornithine 4,5-aminomutase subunit beta: Sbm3 (TTE1238); D-ornithine 4,5-aminomutase subunit alpha: TTE1237.
(2R,4S)-2,4-Diaminopentanoate <=> 2-Amino-4-oxopentanoic acid. (2R,4S)-2,4-Diaminopentanoate + H2O + NAD+ <=> 2-Amino-4-oxopentanoic acid + Ammonia + NADH + H+ (R04200, EC 1.4.1.12, 1.4.1.26). Catalysed by 2,4-diaminopentanoate dehydrogenase: TTE1234.
(2R,4S)-2,4-Diaminopentanoate <=> 2-Amino-4-oxopentanoic acid. (2R,4S)-2,4-Diaminopentanoate + NADP+ + H2O <=> 2-Amino-4-oxopentanoic acid + NADPH + Ammonia + H+ (R04201, EC 1.4.1.12). Catalysed by 2,4-diaminopentanoate dehydrogenase: TTE1234.
L-Alanine <=> D-Alanine (R00401, EC 5.1.1.1). Catalysed by alanine racemase: Alr2 (TTE2168), Alr (TTE1207).
D-Alanine => D-Alanyl-D-alanine. ATP + 2 D-Alanine <=> ADP + Orthophosphate + D-Alanyl-D-alanine (R01150, EC 6.3.2.4). Catalysed by D-alanine-D-alanine ligase: DdlA2 (TTE2545), DdlA (TTE0068).
L-Aspartate <=> D-Aspartate (R00491, EC 5.1.1.13). Catalysed by aspartate racemase: RacX (TTE1724).
D-Glutamine => D-Glutamate. D-Glutamine + H2O <=> D-Glutamate + Ammonia (R01579, EC 3.5.1.2). Catalysed by phosphoribosylformylglycinamidine synthase subunit PurQ / glutaminase: PurL (TTE0810).
D-Glutamate => UDP-N-acetylmuramoyl-L-alanyl-D-glutamate. ATP + UDP-N-acetylmuramoyl-L-alanine + D-Glutamate <=> ADP + Orthophosphate + UDP-N-acetylmuramoyl-L-alanyl-D-glutamate (R02783, EC 6.3.2.9). Catalysed by UDP-N-acetylmuramoylalanine--D-glutamate ligase: MurD (TTE1647).
L-Glutamate <=> D-Glutamate (R00260, EC 5.1.1.3). Catalysed by glutamate racemase: MurI3 (TTE1225), MurI (TTE0209), MurI2 (TTE0595).
D-Proline => 5-Aminopentanoate. 5-Aminopentanoate <=> D-Proline (R02825, EC 1.4.1.12). Catalysed by 2,4-diaminopentanoate dehydrogenase: TTE1234.
LL-2,6-Diaminoheptanedioate <=> meso-2,6-Diaminoheptanedioate (R02735, EC 5.1.1.7). Catalysed by diaminopimelate epimerase: DapF (TTE1514).
meso-2,6-Diaminoheptanedioate => L-Lysine. meso-2,6-Diaminoheptanedioate <=> L-Lysine + CO2 (R00451, EC 4.1.1.20). Catalysed by diaminopimelate decarboxylase: LysA2 (TTE1981), LysA (TTE0210).
D-Lysine <=> (2R,5S)-2,5-Diaminohexanoate (R02852, EC 5.4.3.3). Catalysed by beta-lysine 5,6-aminomutase alpha subunit: TTE0726; beta-lysine 5,6-aminomutase beta subunit: TTE0727.
(2R,5S)-2,5-Diaminohexanoate => 2-Amino-5-oxohexanoate. (2R,5S)-2,5-Diaminohexanoate + H2O + NAD+ <=> 2-Amino-5-oxohexanoate + Ammonia + NADH + H+ (R04687, EC 1.4.1.12). Catalysed by 2,4-diaminopentanoate dehydrogenase: TTE1234.
(2R,5S)-2,5-Diaminohexanoate => 2-Amino-5-oxohexanoate. (2R,5S)-2,5-Diaminohexanoate + H2O + NADP+ <=> 2-Amino-5-oxohexanoate + Ammonia + NADPH + H+ (R04688, EC 1.4.1.12). Catalysed by 2,4-diaminopentanoate dehydrogenase: TTE1234.

The pathway described above: D-Amino acid metabolism - Caldanaerobacter subterraneus subsp. tengcongensis
KEGG pathway tte00470
Class: Metabolism > Metabolism of other amino acids
